Organism: Gossypium hirsutum
Source: MapMan bin assignment (PLAZA 5.0)

Component (2):
Gohir.A08G135700, Gohir.D08G156500

Component (2):
Gohir.A05G004600, Gohir.D05G005500

MapMan bin: Cell cycle organisation > mitosis and meiosis > meiotic recombination > DNA strand exchange > RAD51c-XRCC3 accessory DSB repair heterodimer
Identifier: 13.3.5.4.3
Parent bin: Cell cycle organisation > mitosis and meiosis > meiotic recombination > DNA strand exchange
Child terms with annotated genes: Cell cycle organisation > mitosis and meiosis > meiotic recombination > DNA strand exchange > RAD51c-XRCC3 accessory DSB repair heterodimer > component RAD51C (2); Cell cycle organisation > mitosis and meiosis > meiotic recombination > DNA strand exchange > RAD51c-XRCC3 accessory DSB repair heterodimer > component XRCC3 (2)
